Pyrimidine metabolism in Streptococcus urinalis 2285 97
Subsystem of EMBL GEMs Streptococcus urinalis 2285 97, a genome-scale metabolic model of Streptococcus urinalis 2285 97. It holds 4 reactions and 3 genes.
The model file names no subsystems; reactions are grouped by the subsystem or pathway that their identifiers have in BiGG, VMH, KEGG or MetaCyc, so a group may be only a fragment of its pathway.

1. DCMP deaminase, EC 3.5.4.12
   DCMP + H+ + H2O <=> DUMP + Ammonium  (cytosol)
   Genes: WP_006740342.1

2. ITP:cytidine 5'-phosphotransferase, EC 2.7.1.48
   Cytidine + ITP => CMP + H+ + IDP  (cytosol)
   Genes: WP_006740024.1

3. Nucleoside-triphosphatase (UTP), EC 3.6.1.5
   H2O + UTP => H+ + Phosphate + UDP  (cytosol)
   Genes: WP_006738883.1

4. Uridine kinase (ITP:Uridine), EC 2.7.1.48
   ITP + Uridine => H+ + IDP + UMP  (cytosol)
   Genes: WP_006740024.1